Reactions with no subsystem in Kluyveromyces lactis (part 15 of 18)
Subsystem of ecModel_batch_curated (Yeast-Species-GEMs, ec_Kluyveromyces_lactis_GEM), a genome-scale metabolic model of Kluyveromyces lactis. It holds 3409 reactions and 647 genes.

2755. phosphatidylcholine (1-18:1, 2-18:1) transport, ER membrane-lipid particle (r_3738)
   phosphatidylcholine (1-18:1, 2-18:1) [endoplasmic reticulum membrane] → phosphatidylcholine (1-18:1, 2-18:1) [lipid particle]

2756. phosphatidylcholine (1-18:1, 2-18:1) transport, ER membrane-lipid particle (reversible) (r_3738_REV)
   phosphatidylcholine (1-18:1, 2-18:1) [lipid particle] → phosphatidylcholine (1-18:1, 2-18:1) [endoplasmic reticulum membrane]

2757. phosphatidylcholine (1-18:1, 2-18:1) transport, ER membrane-mitochondrial membrane (r_3788)
   phosphatidylcholine (1-18:1, 2-18:1) [endoplasmic reticulum membrane] → phosphatidylcholine (1-18:1, 2-18:1) [mitochondrial membrane]

2758. phosphatidylcholine (1-18:1, 2-18:1) transport, ER membrane-cell envelope (r_3884)
   phosphatidylcholine (1-18:1, 2-18:1) [endoplasmic reticulum membrane] → phosphatidylcholine (1-18:1, 2-18:1) [cell envelope]

2759. phosphatidylcholine (1-18:1, 2-18:1) transport, ER membrane-cell envelope (reversible) (r_3884_REV)
   phosphatidylcholine (1-18:1, 2-18:1) [cell envelope] → phosphatidylcholine (1-18:1, 2-18:1) [endoplasmic reticulum membrane]

2760. malonyl-CoA transport, cytoplasm-ER membrane (r_3514)
   malonyl-CoA [cytoplasm] → malonyl-CoA [endoplasmic reticulum membrane]

2761. malonyl-CoA transport, cytoplasm-ER membrane (reversible) (r_3514_REV)
   malonyl-CoA [endoplasmic reticulum membrane] → malonyl-CoA [cytoplasm]

2762. lauroyl-CoA transport, cytoplasm-ER membrane (r_3515)
   lauroyl-CoA [cytoplasm] → lauroyl-CoA [endoplasmic reticulum membrane]

2763. lauroyl-CoA transport, cytoplasm-ER membrane (reversible) (r_3515_REV)
   lauroyl-CoA [endoplasmic reticulum membrane] → lauroyl-CoA [cytoplasm]

2764. lauroyl-CoA transport, cytoplasm-lipid particle (r_3575)
   lauroyl-CoA [cytoplasm] → lauroyl-CoA [lipid particle]

2765. lauroyl-CoA transport, cytoplasm-lipid particle (reversible) (r_3575_REV)
   lauroyl-CoA [lipid particle] → lauroyl-CoA [cytoplasm]

2766. myristoyl-CoA transport, cytoplasm-ER membrane (r_3516)
   myristoyl-CoA [cytoplasm] → myristoyl-CoA [endoplasmic reticulum membrane]

2767. myristoyl-CoA transport, cytoplasm-ER membrane (reversible) (r_3516_REV)
   myristoyl-CoA [endoplasmic reticulum membrane] → myristoyl-CoA [cytoplasm]

2768. myristoyl-CoA transport, cytoplasm-lipid particle (r_3576)
   myristoyl-CoA [cytoplasm] → myristoyl-CoA [lipid particle]

2769. myristoyl-CoA transport, cytoplasm-lipid particle (reversible) (r_3576_REV)
   myristoyl-CoA [lipid particle] → myristoyl-CoA [cytoplasm]

2770. palmitoleoyl-CoA transport, cytoplasm-ER membrane (r_3518)
   palmitoleoyl-CoA(4-) [cytoplasm] → palmitoleoyl-CoA(4-) [endoplasmic reticulum membrane]

2771. palmitoleoyl-CoA transport, cytoplasm-ER membrane (reversible) (r_3518_REV)
   palmitoleoyl-CoA(4-) [endoplasmic reticulum membrane] → palmitoleoyl-CoA(4-) [cytoplasm]

2772. palmitoleoyl-CoA transport, cytoplasm-lipid particle (r_3578)
   palmitoleoyl-CoA(4-) [cytoplasm] → palmitoleoyl-CoA(4-) [lipid particle]

2773. palmitoleoyl-CoA transport, cytoplasm-lipid particle (reversible) (r_3578_REV)
   palmitoleoyl-CoA(4-) [lipid particle] → palmitoleoyl-CoA(4-) [cytoplasm]

2774. palmitoleoyl-CoA transport, cytoplasm-mitochondrial membrane (r_3670)
   palmitoleoyl-CoA(4-) [cytoplasm] → palmitoleoyl-CoA(4-) [mitochondrial membrane]

2775. palmitoleoyl-CoA transport, cytoplasm-mitochondrial membrane (reversible) (r_3670_REV)
   palmitoleoyl-CoA(4-) [mitochondrial membrane] → palmitoleoyl-CoA(4-) [cytoplasm]

2776. oleoyl-CoA transport, cytoplasm-ER membrane (r_3520)
   oleoyl-CoA [cytoplasm] → oleoyl-CoA [endoplasmic reticulum membrane]

2777. oleoyl-CoA transport, cytoplasm-ER membrane (reversible) (r_3520_REV)
   oleoyl-CoA [endoplasmic reticulum membrane] → oleoyl-CoA [cytoplasm]

2778. oleoyl-CoA transport, cytoplasm-lipid particle (r_3580)
   oleoyl-CoA [cytoplasm] → oleoyl-CoA [lipid particle]

2779. oleoyl-CoA transport, cytoplasm-lipid particle (reversible) (r_3580_REV)
   oleoyl-CoA [lipid particle] → oleoyl-CoA [cytoplasm]

2780. oleoyl-CoA transport, cytoplasm-mitochondrial membrane (r_3671)
   oleoyl-CoA [cytoplasm] → oleoyl-CoA [mitochondrial membrane]

2781. oleoyl-CoA transport, cytoplasm-mitochondrial membrane (reversible) (r_3671_REV)
   oleoyl-CoA [mitochondrial membrane] → oleoyl-CoA [cytoplasm]

2782. icosanoyl-CoA transport, cytoplasm-ER membrane (r_3521)
   icosanoyl-CoA [cytoplasm] → icosanoyl-CoA [endoplasmic reticulum membrane]

2783. icosanoyl-CoA transport, cytoplasm-ER membrane (reversible) (r_3521_REV)
   icosanoyl-CoA [endoplasmic reticulum membrane] → icosanoyl-CoA [cytoplasm]

2784. icosanoyl-CoA transport, cell envelope-cytoplasm (reversible) (r_3612_REV)
   icosanoyl-CoA [cytoplasm] → icosanoyl-CoA [cell envelope]

2785. icosanoyl-CoA transport, cell envelope-cytoplasm (r_3612)
   icosanoyl-CoA [cell envelope] → icosanoyl-CoA [cytoplasm]

2786. CTP transport, cytoplasm-ER membrane (r_3538)
   CTP [cytoplasm] → CTP [endoplasmic reticulum membrane]

2787. CTP transport, cytoplasm-ER membrane (reversible) (r_3538_REV)
   CTP [endoplasmic reticulum membrane] → CTP [cytoplasm]

2788. CDP-ethanolamine transport, cytoplasm-ER membrane (r_3541)
   CDP-ethanolamine [cytoplasm] → CDP-ethanolamine [endoplasmic reticulum membrane]

2789. CDP-ethanolamine transport, cytoplasm-ER membrane (reversible) (r_3541_REV)
   CDP-ethanolamine [endoplasmic reticulum membrane] → CDP-ethanolamine [cytoplasm]

2790. CDP-choline transport, cytoplasm-ER membrane (r_3542)
   CDP-choline [cytoplasm] → CDP-choline [endoplasmic reticulum membrane]

2791. CDP-choline transport, cytoplasm-ER membrane (reversible) (r_3542_REV)
   CDP-choline [endoplasmic reticulum membrane] → CDP-choline [cytoplasm]

2792. 1-phosphatidyl-1D-myo-inositol (1-16:0, 2-16:1) transport, cytoplasm-ER membrane (r_3562)
   1-phosphatidyl-1D-myo-inositol (1-16:0, 2-16:1) [cytoplasm] → 1-phosphatidyl-1D-myo-inositol (1-16:0, 2-16:1) [endoplasmic reticulum membrane]

2793. 1-phosphatidyl-1D-myo-inositol (1-16:0, 2-16:1) transport, ER membrane-Golgi membrane (r_3805)
   1-phosphatidyl-1D-myo-inositol (1-16:0, 2-16:1) [endoplasmic reticulum membrane] → 1-phosphatidyl-1D-myo-inositol (1-16:0, 2-16:1) [Golgi membrane]

2794. 1-phosphatidyl-1D-myo-inositol (1-16:0, 2-16:1) transport, ER membrane-Golgi membrane (reversible) (r_3805_REV)
   1-phosphatidyl-1D-myo-inositol (1-16:0, 2-16:1) [Golgi membrane] → 1-phosphatidyl-1D-myo-inositol (1-16:0, 2-16:1) [endoplasmic reticulum membrane]

2795. 1-phosphatidyl-1D-myo-inositol (1-16:0, 2-16:1) transport, ER membrane-vacuolar membrane (r_3837)
   1-phosphatidyl-1D-myo-inositol (1-16:0, 2-16:1) [endoplasmic reticulum membrane] → 1-phosphatidyl-1D-myo-inositol (1-16:0, 2-16:1) [vacuolar membrane]

2796. 1-phosphatidyl-1D-myo-inositol (1-16:0, 2-16:1) transport, ER membrane-vacuolar membrane (reversible) (r_3837_REV)
   1-phosphatidyl-1D-myo-inositol (1-16:0, 2-16:1) [vacuolar membrane] → 1-phosphatidyl-1D-myo-inositol (1-16:0, 2-16:1) [endoplasmic reticulum membrane]

2797. 1-phosphatidyl-1D-myo-inositol (1-16:0, 2-16:1) transport, ER membrane-cell envelope (r_3869)
   1-phosphatidyl-1D-myo-inositol (1-16:0, 2-16:1) [endoplasmic reticulum membrane] → 1-phosphatidyl-1D-myo-inositol (1-16:0, 2-16:1) [cell envelope]

2798. 1-phosphatidyl-1D-myo-inositol (1-16:0, 2-16:1) transport, ER membrane-cell envelope (reversible) (r_3869_REV)
   1-phosphatidyl-1D-myo-inositol (1-16:0, 2-16:1) [cell envelope] → 1-phosphatidyl-1D-myo-inositol (1-16:0, 2-16:1) [endoplasmic reticulum membrane]

2799. 1-phosphatidyl-1D-myo-inositol (1-16:0, 2-16:1) transport, ER membrane-nucleus (r_3929)
   1-phosphatidyl-1D-myo-inositol (1-16:0, 2-16:1) [endoplasmic reticulum membrane] → 1-phosphatidyl-1D-myo-inositol (1-16:0, 2-16:1) [nucleus]

2800. 1-phosphatidyl-1D-myo-inositol (1-16:0, 2-16:1) transport, ER membrane-nucleus (reversible) (r_3929_REV)
   1-phosphatidyl-1D-myo-inositol (1-16:0, 2-16:1) [nucleus] → 1-phosphatidyl-1D-myo-inositol (1-16:0, 2-16:1) [endoplasmic reticulum membrane]

2801. 1-phosphatidyl-1D-myo-inositol (1-16:0, 2-16:1) transport, cytoplasm-ER membrane (reversible) (r_3562_REV)
   1-phosphatidyl-1D-myo-inositol (1-16:0, 2-16:1) [endoplasmic reticulum membrane] → 1-phosphatidyl-1D-myo-inositol (1-16:0, 2-16:1) [cytoplasm]

2802. 1-phosphatidyl-1D-myo-inositol (1-16:1, 2-16:1) transport, cytoplasm-ER membrane (r_3563)
   1-phosphatidyl-1D-myo-inositol (1-16:1, 2-16:1) [cytoplasm] → 1-phosphatidyl-1D-myo-inositol (1-16:1, 2-16:1) [endoplasmic reticulum membrane]

2803. 1-phosphatidyl-1D-myo-inositol (1-16:1, 2-16:1) transport, ER membrane-Golgi membrane (r_3806)
   1-phosphatidyl-1D-myo-inositol (1-16:1, 2-16:1) [endoplasmic reticulum membrane] → 1-phosphatidyl-1D-myo-inositol (1-16:1, 2-16:1) [Golgi membrane]

2804. 1-phosphatidyl-1D-myo-inositol (1-16:1, 2-16:1) transport, ER membrane-Golgi membrane (reversible) (r_3806_REV)
   1-phosphatidyl-1D-myo-inositol (1-16:1, 2-16:1) [Golgi membrane] → 1-phosphatidyl-1D-myo-inositol (1-16:1, 2-16:1) [endoplasmic reticulum membrane]

2805. 1-phosphatidyl-1D-myo-inositol (1-16:1, 2-16:1) transport, ER membrane-vacuolar membrane (r_3838)
   1-phosphatidyl-1D-myo-inositol (1-16:1, 2-16:1) [endoplasmic reticulum membrane] → 1-phosphatidyl-1D-myo-inositol (1-16:1, 2-16:1) [vacuolar membrane]

2806. 1-phosphatidyl-1D-myo-inositol (1-16:1, 2-16:1) transport, ER membrane-vacuolar membrane (reversible) (r_3838_REV)
   1-phosphatidyl-1D-myo-inositol (1-16:1, 2-16:1) [vacuolar membrane] → 1-phosphatidyl-1D-myo-inositol (1-16:1, 2-16:1) [endoplasmic reticulum membrane]

2807. 1-phosphatidyl-1D-myo-inositol (1-16:1, 2-16:1) transport, ER membrane-cell envelope (r_3870)
   1-phosphatidyl-1D-myo-inositol (1-16:1, 2-16:1) [endoplasmic reticulum membrane] → 1-phosphatidyl-1D-myo-inositol (1-16:1, 2-16:1) [cell envelope]

2808. 1-phosphatidyl-1D-myo-inositol (1-16:1, 2-16:1) transport, ER membrane-cell envelope (reversible) (r_3870_REV)
   1-phosphatidyl-1D-myo-inositol (1-16:1, 2-16:1) [cell envelope] → 1-phosphatidyl-1D-myo-inositol (1-16:1, 2-16:1) [endoplasmic reticulum membrane]

2809. 1-phosphatidyl-1D-myo-inositol (1-16:1, 2-16:1) transport, ER membrane-nucleus (r_3930)
   1-phosphatidyl-1D-myo-inositol (1-16:1, 2-16:1) [endoplasmic reticulum membrane] → 1-phosphatidyl-1D-myo-inositol (1-16:1, 2-16:1) [nucleus]

2810. 1-phosphatidyl-1D-myo-inositol (1-16:1, 2-16:1) transport, ER membrane-nucleus (reversible) (r_3930_REV)
   1-phosphatidyl-1D-myo-inositol (1-16:1, 2-16:1) [nucleus] → 1-phosphatidyl-1D-myo-inositol (1-16:1, 2-16:1) [endoplasmic reticulum membrane]

2811. 1-phosphatidyl-1D-myo-inositol (1-16:1, 2-16:1) transport, cytoplasm-ER membrane (reversible) (r_3563_REV)
   1-phosphatidyl-1D-myo-inositol (1-16:1, 2-16:1) [endoplasmic reticulum membrane] → 1-phosphatidyl-1D-myo-inositol (1-16:1, 2-16:1) [cytoplasm]

2812. 1-phosphatidyl-1D-myo-inositol (1-18:1, 2-16:1) transport, cytoplasm-ER membrane (r_3565)
   1-phosphatidyl-1D-myo-inositol (1-18:1, 2-16:1) [cytoplasm] → 1-phosphatidyl-1D-myo-inositol (1-18:1, 2-16:1) [endoplasmic reticulum membrane]

2813. 1-phosphatidyl-1D-myo-inositol (1-18:1, 2-16:1) transport, ER membrane-Golgi membrane (r_3808)
   1-phosphatidyl-1D-myo-inositol (1-18:1, 2-16:1) [endoplasmic reticulum membrane] → 1-phosphatidyl-1D-myo-inositol (1-18:1, 2-16:1) [Golgi membrane]

2814. 1-phosphatidyl-1D-myo-inositol (1-18:1, 2-16:1) transport, ER membrane-Golgi membrane (reversible) (r_3808_REV)
   1-phosphatidyl-1D-myo-inositol (1-18:1, 2-16:1) [Golgi membrane] → 1-phosphatidyl-1D-myo-inositol (1-18:1, 2-16:1) [endoplasmic reticulum membrane]

2815. 1-phosphatidyl-1D-myo-inositol (1-18:1, 2-16:1) transport, ER membrane-vacuolar membrane (r_3840)
   1-phosphatidyl-1D-myo-inositol (1-18:1, 2-16:1) [endoplasmic reticulum membrane] → 1-phosphatidyl-1D-myo-inositol (1-18:1, 2-16:1) [vacuolar membrane]

2816. 1-phosphatidyl-1D-myo-inositol (1-18:1, 2-16:1) transport, ER membrane-vacuolar membrane (reversible) (r_3840_REV)
   1-phosphatidyl-1D-myo-inositol (1-18:1, 2-16:1) [vacuolar membrane] → 1-phosphatidyl-1D-myo-inositol (1-18:1, 2-16:1) [endoplasmic reticulum membrane]

2817. 1-phosphatidyl-1D-myo-inositol (1-18:1, 2-16:1) transport, ER membrane-cell envelope (r_3872)
   1-phosphatidyl-1D-myo-inositol (1-18:1, 2-16:1) [endoplasmic reticulum membrane] → 1-phosphatidyl-1D-myo-inositol (1-18:1, 2-16:1) [cell envelope]

2818. 1-phosphatidyl-1D-myo-inositol (1-18:1, 2-16:1) transport, ER membrane-cell envelope (reversible) (r_3872_REV)
   1-phosphatidyl-1D-myo-inositol (1-18:1, 2-16:1) [cell envelope] → 1-phosphatidyl-1D-myo-inositol (1-18:1, 2-16:1) [endoplasmic reticulum membrane]

2819. 1-phosphatidyl-1D-myo-inositol (1-18:1, 2-16:1) transport, ER membrane-nucleus (r_3932)
   1-phosphatidyl-1D-myo-inositol (1-18:1, 2-16:1) [endoplasmic reticulum membrane] → 1-phosphatidyl-1D-myo-inositol (1-18:1, 2-16:1) [nucleus]

2820. 1-phosphatidyl-1D-myo-inositol (1-18:1, 2-16:1) transport, ER membrane-nucleus (reversible) (r_3932_REV)
   1-phosphatidyl-1D-myo-inositol (1-18:1, 2-16:1) [nucleus] → 1-phosphatidyl-1D-myo-inositol (1-18:1, 2-16:1) [endoplasmic reticulum membrane]

2821. 1-phosphatidyl-1D-myo-inositol (1-18:1, 2-16:1) transport, cytoplasm-ER membrane (reversible) (r_3565_REV)
   1-phosphatidyl-1D-myo-inositol (1-18:1, 2-16:1) [endoplasmic reticulum membrane] → 1-phosphatidyl-1D-myo-inositol (1-18:1, 2-16:1) [cytoplasm]

2822. 1-phosphatidyl-1D-myo-inositol (1-16:0, 2-18:1) transport, cytoplasm-ER membrane (r_3566)
   1-phosphatidyl-1D-myo-inositol (1-16:0, 2-18:1) [cytoplasm] → 1-phosphatidyl-1D-myo-inositol (1-16:0, 2-18:1) [endoplasmic reticulum membrane]

2823. 1-phosphatidyl-1D-myo-inositol (1-16:0, 2-18:1) transport, ER membrane-Golgi membrane (r_3809)
   1-phosphatidyl-1D-myo-inositol (1-16:0, 2-18:1) [endoplasmic reticulum membrane] → 1-phosphatidyl-1D-myo-inositol (1-16:0, 2-18:1) [Golgi membrane]

2824. 1-phosphatidyl-1D-myo-inositol (1-16:0, 2-18:1) transport, ER membrane-Golgi membrane (reversible) (r_3809_REV)
   1-phosphatidyl-1D-myo-inositol (1-16:0, 2-18:1) [Golgi membrane] → 1-phosphatidyl-1D-myo-inositol (1-16:0, 2-18:1) [endoplasmic reticulum membrane]

2825. 1-phosphatidyl-1D-myo-inositol (1-16:0, 2-18:1) transport, ER membrane-vacuolar membrane (r_3841)
   1-phosphatidyl-1D-myo-inositol (1-16:0, 2-18:1) [endoplasmic reticulum membrane] → 1-phosphatidyl-1D-myo-inositol (1-16:0, 2-18:1) [vacuolar membrane]

2826. 1-phosphatidyl-1D-myo-inositol (1-16:0, 2-18:1) transport, ER membrane-vacuolar membrane (reversible) (r_3841_REV)
   1-phosphatidyl-1D-myo-inositol (1-16:0, 2-18:1) [vacuolar membrane] → 1-phosphatidyl-1D-myo-inositol (1-16:0, 2-18:1) [endoplasmic reticulum membrane]

2827. 1-phosphatidyl-1D-myo-inositol (1-16:0, 2-18:1) transport, ER membrane-cell envelope (r_3873)
   1-phosphatidyl-1D-myo-inositol (1-16:0, 2-18:1) [endoplasmic reticulum membrane] → 1-phosphatidyl-1D-myo-inositol (1-16:0, 2-18:1) [cell envelope]

2828. 1-phosphatidyl-1D-myo-inositol (1-16:0, 2-18:1) transport, ER membrane-cell envelope (reversible) (r_3873_REV)
   1-phosphatidyl-1D-myo-inositol (1-16:0, 2-18:1) [cell envelope] → 1-phosphatidyl-1D-myo-inositol (1-16:0, 2-18:1) [endoplasmic reticulum membrane]

2829. 1-phosphatidyl-1D-myo-inositol (1-16:0, 2-18:1) transport, ER membrane-nucleus (r_3933)
   1-phosphatidyl-1D-myo-inositol (1-16:0, 2-18:1) [endoplasmic reticulum membrane] → 1-phosphatidyl-1D-myo-inositol (1-16:0, 2-18:1) [nucleus]

2830. 1-phosphatidyl-1D-myo-inositol (1-16:0, 2-18:1) transport, ER membrane-nucleus (reversible) (r_3933_REV)
   1-phosphatidyl-1D-myo-inositol (1-16:0, 2-18:1) [nucleus] → 1-phosphatidyl-1D-myo-inositol (1-16:0, 2-18:1) [endoplasmic reticulum membrane]

2831. 1-phosphatidyl-1D-myo-inositol (1-16:0, 2-18:1) transport, cytoplasm-ER membrane (reversible) (r_3566_REV)
   1-phosphatidyl-1D-myo-inositol (1-16:0, 2-18:1) [endoplasmic reticulum membrane] → 1-phosphatidyl-1D-myo-inositol (1-16:0, 2-18:1) [cytoplasm]

2832. 1-phosphatidyl-1D-myo-inositol (1-16:1, 2-18:1) transport, cytoplasm-ER membrane (r_3567)
   1-phosphatidyl-1D-myo-inositol (1-16:1, 2-18:1) [cytoplasm] → 1-phosphatidyl-1D-myo-inositol (1-16:1, 2-18:1) [endoplasmic reticulum membrane]

2833. 1-phosphatidyl-1D-myo-inositol (1-16:1, 2-18:1) transport, ER membrane-Golgi membrane (r_3810)
   1-phosphatidyl-1D-myo-inositol (1-16:1, 2-18:1) [endoplasmic reticulum membrane] → 1-phosphatidyl-1D-myo-inositol (1-16:1, 2-18:1) [Golgi membrane]

2834. 1-phosphatidyl-1D-myo-inositol (1-16:1, 2-18:1) transport, ER membrane-Golgi membrane (reversible) (r_3810_REV)
   1-phosphatidyl-1D-myo-inositol (1-16:1, 2-18:1) [Golgi membrane] → 1-phosphatidyl-1D-myo-inositol (1-16:1, 2-18:1) [endoplasmic reticulum membrane]

2835. 1-phosphatidyl-1D-myo-inositol (1-16:1, 2-18:1) transport, ER membrane-vacuolar membrane (r_3842)
   1-phosphatidyl-1D-myo-inositol (1-16:1, 2-18:1) [endoplasmic reticulum membrane] → 1-phosphatidyl-1D-myo-inositol (1-16:1, 2-18:1) [vacuolar membrane]

2836. 1-phosphatidyl-1D-myo-inositol (1-16:1, 2-18:1) transport, ER membrane-vacuolar membrane (reversible) (r_3842_REV)
   1-phosphatidyl-1D-myo-inositol (1-16:1, 2-18:1) [vacuolar membrane] → 1-phosphatidyl-1D-myo-inositol (1-16:1, 2-18:1) [endoplasmic reticulum membrane]

2837. 1-phosphatidyl-1D-myo-inositol (1-16:1, 2-18:1) transport, ER membrane-cell envelope (r_3874)
   1-phosphatidyl-1D-myo-inositol (1-16:1, 2-18:1) [endoplasmic reticulum membrane] → 1-phosphatidyl-1D-myo-inositol (1-16:1, 2-18:1) [cell envelope]

2838. 1-phosphatidyl-1D-myo-inositol (1-16:1, 2-18:1) transport, ER membrane-cell envelope (reversible) (r_3874_REV)
   1-phosphatidyl-1D-myo-inositol (1-16:1, 2-18:1) [cell envelope] → 1-phosphatidyl-1D-myo-inositol (1-16:1, 2-18:1) [endoplasmic reticulum membrane]

2839. 1-phosphatidyl-1D-myo-inositol (1-16:1, 2-18:1) transport, ER membrane-nucleus (r_3934)
   1-phosphatidyl-1D-myo-inositol (1-16:1, 2-18:1) [endoplasmic reticulum membrane] → 1-phosphatidyl-1D-myo-inositol (1-16:1, 2-18:1) [nucleus]

2840. 1-phosphatidyl-1D-myo-inositol (1-16:1, 2-18:1) transport, ER membrane-nucleus (reversible) (r_3934_REV)
   1-phosphatidyl-1D-myo-inositol (1-16:1, 2-18:1) [nucleus] → 1-phosphatidyl-1D-myo-inositol (1-16:1, 2-18:1) [endoplasmic reticulum membrane]

2841. 1-phosphatidyl-1D-myo-inositol (1-16:1, 2-18:1) transport, cytoplasm-ER membrane (reversible) (r_3567_REV)
   1-phosphatidyl-1D-myo-inositol (1-16:1, 2-18:1) [endoplasmic reticulum membrane] → 1-phosphatidyl-1D-myo-inositol (1-16:1, 2-18:1) [cytoplasm]

2842. 1-phosphatidyl-1D-myo-inositol (1-18:1, 2-18:1) transport, cytoplasm-ER membrane (r_3569)
   1-phosphatidyl-1D-myo-inositol (1-18:1, 2-18:1) [cytoplasm] → 1-phosphatidyl-1D-myo-inositol (1-18:1, 2-18:1) [endoplasmic reticulum membrane]

2843. 1-phosphatidyl-1D-myo-inositol (1-18:1, 2-18:1) transport, ER membrane-Golgi membrane (r_3812)
   1-phosphatidyl-1D-myo-inositol (1-18:1, 2-18:1) [endoplasmic reticulum membrane] → 1-phosphatidyl-1D-myo-inositol (1-18:1, 2-18:1) [Golgi membrane]

2844. 1-phosphatidyl-1D-myo-inositol (1-18:1, 2-18:1) transport, ER membrane-Golgi membrane (reversible) (r_3812_REV)
   1-phosphatidyl-1D-myo-inositol (1-18:1, 2-18:1) [Golgi membrane] → 1-phosphatidyl-1D-myo-inositol (1-18:1, 2-18:1) [endoplasmic reticulum membrane]

2845. 1-phosphatidyl-1D-myo-inositol (1-18:1, 2-18:1) transport, ER membrane-vacuolar membrane (r_3844)
   1-phosphatidyl-1D-myo-inositol (1-18:1, 2-18:1) [endoplasmic reticulum membrane] → 1-phosphatidyl-1D-myo-inositol (1-18:1, 2-18:1) [vacuolar membrane]

2846. 1-phosphatidyl-1D-myo-inositol (1-18:1, 2-18:1) transport, ER membrane-vacuolar membrane (reversible) (r_3844_REV)
   1-phosphatidyl-1D-myo-inositol (1-18:1, 2-18:1) [vacuolar membrane] → 1-phosphatidyl-1D-myo-inositol (1-18:1, 2-18:1) [endoplasmic reticulum membrane]

2847. 1-phosphatidyl-1D-myo-inositol (1-18:1, 2-18:1) transport, ER membrane-cell envelope (r_3876)
   1-phosphatidyl-1D-myo-inositol (1-18:1, 2-18:1) [endoplasmic reticulum membrane] → 1-phosphatidyl-1D-myo-inositol (1-18:1, 2-18:1) [cell envelope]

2848. 1-phosphatidyl-1D-myo-inositol (1-18:1, 2-18:1) transport, ER membrane-cell envelope (reversible) (r_3876_REV)
   1-phosphatidyl-1D-myo-inositol (1-18:1, 2-18:1) [cell envelope] → 1-phosphatidyl-1D-myo-inositol (1-18:1, 2-18:1) [endoplasmic reticulum membrane]

2849. 1-phosphatidyl-1D-myo-inositol (1-18:1, 2-18:1) transport, ER membrane-nucleus (r_3936)
   1-phosphatidyl-1D-myo-inositol (1-18:1, 2-18:1) [endoplasmic reticulum membrane] → 1-phosphatidyl-1D-myo-inositol (1-18:1, 2-18:1) [nucleus]

2850. 1-phosphatidyl-1D-myo-inositol (1-18:1, 2-18:1) transport, ER membrane-nucleus (reversible) (r_3936_REV)
   1-phosphatidyl-1D-myo-inositol (1-18:1, 2-18:1) [nucleus] → 1-phosphatidyl-1D-myo-inositol (1-18:1, 2-18:1) [endoplasmic reticulum membrane]

2851. 1-phosphatidyl-1D-myo-inositol (1-18:1, 2-18:1) transport, cytoplasm-ER membrane (reversible) (r_3569_REV)
   1-phosphatidyl-1D-myo-inositol (1-18:1, 2-18:1) [endoplasmic reticulum membrane] → 1-phosphatidyl-1D-myo-inositol (1-18:1, 2-18:1) [cytoplasm]

2852. sn-glycero-3-phosphocholine transport, ER membrane-cytoplasm (r_3570)
   sn-glycero-3-phosphocholine [endoplasmic reticulum membrane] → sn-glycero-3-phosphocholine [cytoplasm]

2853. sn-glycero-3-phosphocholine transport, ER membrane-cytoplasm (reversible) (r_3570_REV)
   sn-glycero-3-phosphocholine [cytoplasm] → sn-glycero-3-phosphocholine [endoplasmic reticulum membrane]

2854. 1-phosphatidyl-1D-myo-inositol 4,5-bisphosphate (1-16:0, 2-16:1) transport, cell envelope-cytoplasm (r_3616)
   1-phosphatidyl-1D-myo-inositol 4,5-bisphosphate (1-16:0, 2-16:1) [cell envelope] → 1-phosphatidyl-1D-myo-inositol 4,5-bisphosphate (1-16:0, 2-16:1) [cytoplasm]

2855. 1-phosphatidyl-1D-myo-inositol 4,5-bisphosphate (1-16:0, 2-16:1) transport, cell envelope-cytoplasm (reversible) (r_3616_REV)
   1-phosphatidyl-1D-myo-inositol 4,5-bisphosphate (1-16:0, 2-16:1) [cytoplasm] → 1-phosphatidyl-1D-myo-inositol 4,5-bisphosphate (1-16:0, 2-16:1) [cell envelope]

2856. 1-phosphatidyl-1D-myo-inositol 4,5-bisphosphate (1-16:0, 2-16:1) transport, cell envelope-ER membrane (r_3919)
   1-phosphatidyl-1D-myo-inositol 4,5-bisphosphate (1-16:0, 2-16:1) [cell envelope] → 1-phosphatidyl-1D-myo-inositol 4,5-bisphosphate (1-16:0, 2-16:1) [endoplasmic reticulum membrane]

2857. 1-phosphatidyl-1D-myo-inositol 4,5-bisphosphate (1-16:0, 2-16:1) transport, cell envelope-ER membrane (reversible) (r_3919_REV)
   1-phosphatidyl-1D-myo-inositol 4,5-bisphosphate (1-16:0, 2-16:1) [endoplasmic reticulum membrane] → 1-phosphatidyl-1D-myo-inositol 4,5-bisphosphate (1-16:0, 2-16:1) [cell envelope]

2858. 1-phosphatidyl-1D-myo-inositol 4,5-bisphosphate (1-16:0, 2-16:1) transport, nucleus-cytoplasm (reversible) (r_3632_REV)
   1-phosphatidyl-1D-myo-inositol 4,5-bisphosphate (1-16:0, 2-16:1) [cytoplasm] → 1-phosphatidyl-1D-myo-inositol 4,5-bisphosphate (1-16:0, 2-16:1) [nucleus]

2859. 1-phosphatidyl-1D-myo-inositol 4,5-bisphosphate (1-16:0, 2-16:1) transport, nucleus-cytoplasm (r_3632)
   1-phosphatidyl-1D-myo-inositol 4,5-bisphosphate (1-16:0, 2-16:1) [nucleus] → 1-phosphatidyl-1D-myo-inositol 4,5-bisphosphate (1-16:0, 2-16:1) [cytoplasm]

2860. 1-phosphatidyl-1D-myo-inositol 4,5-bisphosphate (1-16:1, 2-16:1) transport, cell envelope-cytoplasm (r_3617)
   1-phosphatidyl-1D-myo-inositol 4,5-bisphosphate (1-16:1, 2-16:1) [cell envelope] → 1-phosphatidyl-1D-myo-inositol 4,5-bisphosphate (1-16:1, 2-16:1) [cytoplasm]

2861. 1-phosphatidyl-1D-myo-inositol 4,5-bisphosphate (1-16:1, 2-16:1) transport, cell envelope-cytoplasm (reversible) (r_3617_REV)
   1-phosphatidyl-1D-myo-inositol 4,5-bisphosphate (1-16:1, 2-16:1) [cytoplasm] → 1-phosphatidyl-1D-myo-inositol 4,5-bisphosphate (1-16:1, 2-16:1) [cell envelope]

2862. 1-phosphatidyl-1D-myo-inositol 4,5-bisphosphate (1-16:1, 2-16:1) transport, cell envelope-ER membrane (r_3920)
   1-phosphatidyl-1D-myo-inositol 4,5-bisphosphate (1-16:1, 2-16:1) [cell envelope] → 1-phosphatidyl-1D-myo-inositol 4,5-bisphosphate (1-16:1, 2-16:1) [endoplasmic reticulum membrane]

2863. 1-phosphatidyl-1D-myo-inositol 4,5-bisphosphate (1-16:1, 2-16:1) transport, cell envelope-ER membrane (reversible) (r_3920_REV)
   1-phosphatidyl-1D-myo-inositol 4,5-bisphosphate (1-16:1, 2-16:1) [endoplasmic reticulum membrane] → 1-phosphatidyl-1D-myo-inositol 4,5-bisphosphate (1-16:1, 2-16:1) [cell envelope]

2864. 1-phosphatidyl-1D-myo-inositol 4,5-bisphosphate (1-16:1, 2-16:1) transport, nucleus-cytoplasm (reversible) (r_3633_REV)
   1-phosphatidyl-1D-myo-inositol 4,5-bisphosphate (1-16:1, 2-16:1) [cytoplasm] → 1-phosphatidyl-1D-myo-inositol 4,5-bisphosphate (1-16:1, 2-16:1) [nucleus]

2865. 1-phosphatidyl-1D-myo-inositol 4,5-bisphosphate (1-16:1, 2-16:1) transport, nucleus-cytoplasm (r_3633)
   1-phosphatidyl-1D-myo-inositol 4,5-bisphosphate (1-16:1, 2-16:1) [nucleus] → 1-phosphatidyl-1D-myo-inositol 4,5-bisphosphate (1-16:1, 2-16:1) [cytoplasm]

2866. 1-phosphatidyl-1D-myo-inositol 4,5-bisphosphate (1-18:0, 2-16:1) transport, cell envelope-cytoplasm (r_3618)
   1-phosphatidyl-1D-myo-inositol 4,5-bisphosphate (1-18:0, 2-16:1) [cell envelope] → 1-phosphatidyl-1D-myo-inositol 4,5-bisphosphate (1-18:0, 2-16:1) [cytoplasm]

2867. 1-phosphatidyl-1D-myo-inositol 4,5-bisphosphate (1-18:0, 2-16:1) transport, cell envelope-cytoplasm (reversible) (r_3618_REV)
   1-phosphatidyl-1D-myo-inositol 4,5-bisphosphate (1-18:0, 2-16:1) [cytoplasm] → 1-phosphatidyl-1D-myo-inositol 4,5-bisphosphate (1-18:0, 2-16:1) [cell envelope]

2868. 1-phosphatidyl-1D-myo-inositol 4,5-bisphosphate (1-18:0, 2-16:1) transport, cell envelope-ER membrane (r_3921)
   1-phosphatidyl-1D-myo-inositol 4,5-bisphosphate (1-18:0, 2-16:1) [cell envelope] → 1-phosphatidyl-1D-myo-inositol 4,5-bisphosphate (1-18:0, 2-16:1) [endoplasmic reticulum membrane]

2869. 1-phosphatidyl-1D-myo-inositol 4,5-bisphosphate (1-18:0, 2-16:1) transport, cell envelope-ER membrane (reversible) (r_3921_REV)
   1-phosphatidyl-1D-myo-inositol 4,5-bisphosphate (1-18:0, 2-16:1) [endoplasmic reticulum membrane] → 1-phosphatidyl-1D-myo-inositol 4,5-bisphosphate (1-18:0, 2-16:1) [cell envelope]

2870. 1-phosphatidyl-1D-myo-inositol 4,5-bisphosphate (1-18:0, 2-16:1) transport, nucleus-cytoplasm (reversible) (r_3634_REV)
   1-phosphatidyl-1D-myo-inositol 4,5-bisphosphate (1-18:0, 2-16:1) [cytoplasm] → 1-phosphatidyl-1D-myo-inositol 4,5-bisphosphate (1-18:0, 2-16:1) [nucleus]

2871. 1-phosphatidyl-1D-myo-inositol 4,5-bisphosphate (1-18:0, 2-16:1) transport, nucleus-cytoplasm (r_3634)
   1-phosphatidyl-1D-myo-inositol 4,5-bisphosphate (1-18:0, 2-16:1) [nucleus] → 1-phosphatidyl-1D-myo-inositol 4,5-bisphosphate (1-18:0, 2-16:1) [cytoplasm]

2872. 1-phosphatidyl-1D-myo-inositol 4,5-bisphosphate (1-18:1, 2-16:1) transport, cell envelope-cytoplasm (r_3619)
   1-phosphatidyl-1D-myo-inositol 4,5-bisphosphate (1-18:1, 2-16:1) [cell envelope] → 1-phosphatidyl-1D-myo-inositol 4,5-bisphosphate (1-18:1, 2-16:1) [cytoplasm]

2873. 1-phosphatidyl-1D-myo-inositol 4,5-bisphosphate (1-18:1, 2-16:1) transport, cell envelope-cytoplasm (reversible) (r_3619_REV)
   1-phosphatidyl-1D-myo-inositol 4,5-bisphosphate (1-18:1, 2-16:1) [cytoplasm] → 1-phosphatidyl-1D-myo-inositol 4,5-bisphosphate (1-18:1, 2-16:1) [cell envelope]

2874. 1-phosphatidyl-1D-myo-inositol 4,5-bisphosphate (1-18:1, 2-16:1) transport, cell envelope-ER membrane (r_3922)
   1-phosphatidyl-1D-myo-inositol 4,5-bisphosphate (1-18:1, 2-16:1) [cell envelope] → 1-phosphatidyl-1D-myo-inositol 4,5-bisphosphate (1-18:1, 2-16:1) [endoplasmic reticulum membrane]

2875. 1-phosphatidyl-1D-myo-inositol 4,5-bisphosphate (1-18:1, 2-16:1) transport, cell envelope-ER membrane (reversible) (r_3922_REV)
   1-phosphatidyl-1D-myo-inositol 4,5-bisphosphate (1-18:1, 2-16:1) [endoplasmic reticulum membrane] → 1-phosphatidyl-1D-myo-inositol 4,5-bisphosphate (1-18:1, 2-16:1) [cell envelope]

2876. 1-phosphatidyl-1D-myo-inositol 4,5-bisphosphate (1-18:1, 2-16:1) transport, nucleus-cytoplasm (reversible) (r_3635_REV)
   1-phosphatidyl-1D-myo-inositol 4,5-bisphosphate (1-18:1, 2-16:1) [cytoplasm] → 1-phosphatidyl-1D-myo-inositol 4,5-bisphosphate (1-18:1, 2-16:1) [nucleus]

2877. 1-phosphatidyl-1D-myo-inositol 4,5-bisphosphate (1-18:1, 2-16:1) transport, nucleus-cytoplasm (r_3635)
   1-phosphatidyl-1D-myo-inositol 4,5-bisphosphate (1-18:1, 2-16:1) [nucleus] → 1-phosphatidyl-1D-myo-inositol 4,5-bisphosphate (1-18:1, 2-16:1) [cytoplasm]

2878. 1-phosphatidyl-1D-myo-inositol 4,5-bisphosphate (1-16:0, 2-18:1) transport, cell envelope-cytoplasm (r_3620)
   1-phosphatidyl-1D-myo-inositol 4,5-bisphosphate (1-16:0, 2-18:1) [cell envelope] → 1-phosphatidyl-1D-myo-inositol 4,5-bisphosphate (1-16:0, 2-18:1) [cytoplasm]

2879. 1-phosphatidyl-1D-myo-inositol 4,5-bisphosphate (1-16:0, 2-18:1) transport, cell envelope-cytoplasm (reversible) (r_3620_REV)
   1-phosphatidyl-1D-myo-inositol 4,5-bisphosphate (1-16:0, 2-18:1) [cytoplasm] → 1-phosphatidyl-1D-myo-inositol 4,5-bisphosphate (1-16:0, 2-18:1) [cell envelope]

2880. 1-phosphatidyl-1D-myo-inositol 4,5-bisphosphate (1-16:0, 2-18:1) transport, cell envelope-ER membrane (r_3923)
   1-phosphatidyl-1D-myo-inositol 4,5-bisphosphate (1-16:0, 2-18:1) [cell envelope] → 1-phosphatidyl-1D-myo-inositol 4,5-bisphosphate (1-16:0, 2-18:1) [endoplasmic reticulum membrane]

2881. 1-phosphatidyl-1D-myo-inositol 4,5-bisphosphate (1-16:0, 2-18:1) transport, cell envelope-ER membrane (reversible) (r_3923_REV)
   1-phosphatidyl-1D-myo-inositol 4,5-bisphosphate (1-16:0, 2-18:1) [endoplasmic reticulum membrane] → 1-phosphatidyl-1D-myo-inositol 4,5-bisphosphate (1-16:0, 2-18:1) [cell envelope]

2882. 1-phosphatidyl-1D-myo-inositol 4,5-bisphosphate (1-16:0, 2-18:1) transport, nucleus-cytoplasm (reversible) (r_3636_REV)
   1-phosphatidyl-1D-myo-inositol 4,5-bisphosphate (1-16:0, 2-18:1) [cytoplasm] → 1-phosphatidyl-1D-myo-inositol 4,5-bisphosphate (1-16:0, 2-18:1) [nucleus]

2883. 1-phosphatidyl-1D-myo-inositol 4,5-bisphosphate (1-16:0, 2-18:1) transport, nucleus-cytoplasm (r_3636)
   1-phosphatidyl-1D-myo-inositol 4,5-bisphosphate (1-16:0, 2-18:1) [nucleus] → 1-phosphatidyl-1D-myo-inositol 4,5-bisphosphate (1-16:0, 2-18:1) [cytoplasm]

2884. 1-phosphatidyl-1D-myo-inositol 4,5-bisphosphate (1-16:1, 2-18:1) transport, cell envelope-cytoplasm (r_3621)
   1-phosphatidyl-1D-myo-inositol 4,5-bisphosphate (1-16:1, 2-18:1) [cell envelope] → 1-phosphatidyl-1D-myo-inositol 4,5-bisphosphate (1-16:1, 2-18:1) [cytoplasm]

2885. 1-phosphatidyl-1D-myo-inositol 4,5-bisphosphate (1-16:1, 2-18:1) transport, cell envelope-cytoplasm (reversible) (r_3621_REV)
   1-phosphatidyl-1D-myo-inositol 4,5-bisphosphate (1-16:1, 2-18:1) [cytoplasm] → 1-phosphatidyl-1D-myo-inositol 4,5-bisphosphate (1-16:1, 2-18:1) [cell envelope]

2886. 1-phosphatidyl-1D-myo-inositol 4,5-bisphosphate (1-16:1, 2-18:1) transport, cell envelope-ER membrane (r_3924)
   1-phosphatidyl-1D-myo-inositol 4,5-bisphosphate (1-16:1, 2-18:1) [cell envelope] → 1-phosphatidyl-1D-myo-inositol 4,5-bisphosphate (1-16:1, 2-18:1) [endoplasmic reticulum membrane]

2887. 1-phosphatidyl-1D-myo-inositol 4,5-bisphosphate (1-16:1, 2-18:1) transport, cell envelope-ER membrane (reversible) (r_3924_REV)
   1-phosphatidyl-1D-myo-inositol 4,5-bisphosphate (1-16:1, 2-18:1) [endoplasmic reticulum membrane] → 1-phosphatidyl-1D-myo-inositol 4,5-bisphosphate (1-16:1, 2-18:1) [cell envelope]

2888. 1-phosphatidyl-1D-myo-inositol 4,5-bisphosphate (1-16:1, 2-18:1) transport, nucleus-cytoplasm (reversible) (r_3637_REV)
   1-phosphatidyl-1D-myo-inositol 4,5-bisphosphate (1-16:1, 2-18:1) [cytoplasm] → 1-phosphatidyl-1D-myo-inositol 4,5-bisphosphate (1-16:1, 2-18:1) [nucleus]

2889. 1-phosphatidyl-1D-myo-inositol 4,5-bisphosphate (1-16:1, 2-18:1) transport, nucleus-cytoplasm (r_3637)
   1-phosphatidyl-1D-myo-inositol 4,5-bisphosphate (1-16:1, 2-18:1) [nucleus] → 1-phosphatidyl-1D-myo-inositol 4,5-bisphosphate (1-16:1, 2-18:1) [cytoplasm]

2890. 1-phosphatidyl-1D-myo-inositol 4,5-bisphosphate (1-18:0, 2-18:1) transport, cell envelope-cytoplasm (r_3622)
   1-phosphatidyl-1D-myo-inositol 4,5-bisphosphate (1-18:0, 2-18:1) [cell envelope] → 1-phosphatidyl-1D-myo-inositol 4,5-bisphosphate (1-18:0, 2-18:1) [cytoplasm]

2891. 1-phosphatidyl-1D-myo-inositol 4,5-bisphosphate (1-18:0, 2-18:1) transport, cell envelope-cytoplasm (reversible) (r_3622_REV)
   1-phosphatidyl-1D-myo-inositol 4,5-bisphosphate (1-18:0, 2-18:1) [cytoplasm] → 1-phosphatidyl-1D-myo-inositol 4,5-bisphosphate (1-18:0, 2-18:1) [cell envelope]

2892. 1-phosphatidyl-1D-myo-inositol 4,5-bisphosphate (1-18:0, 2-18:1) transport, cell envelope-ER membrane (r_3925)
   1-phosphatidyl-1D-myo-inositol 4,5-bisphosphate (1-18:0, 2-18:1) [cell envelope] → 1-phosphatidyl-1D-myo-inositol 4,5-bisphosphate (1-18:0, 2-18:1) [endoplasmic reticulum membrane]

2893. 1-phosphatidyl-1D-myo-inositol 4,5-bisphosphate (1-18:0, 2-18:1) transport, cell envelope-ER membrane (reversible) (r_3925_REV)
   1-phosphatidyl-1D-myo-inositol 4,5-bisphosphate (1-18:0, 2-18:1) [endoplasmic reticulum membrane] → 1-phosphatidyl-1D-myo-inositol 4,5-bisphosphate (1-18:0, 2-18:1) [cell envelope]

2894. 1-phosphatidyl-1D-myo-inositol 4,5-bisphosphate (1-18:0, 2-18:1) transport, nucleus-cytoplasm (reversible) (r_3638_REV)
   1-phosphatidyl-1D-myo-inositol 4,5-bisphosphate (1-18:0, 2-18:1) [cytoplasm] → 1-phosphatidyl-1D-myo-inositol 4,5-bisphosphate (1-18:0, 2-18:1) [nucleus]

2895. 1-phosphatidyl-1D-myo-inositol 4,5-bisphosphate (1-18:0, 2-18:1) transport, nucleus-cytoplasm (r_3638)
   1-phosphatidyl-1D-myo-inositol 4,5-bisphosphate (1-18:0, 2-18:1) [nucleus] → 1-phosphatidyl-1D-myo-inositol 4,5-bisphosphate (1-18:0, 2-18:1) [cytoplasm]

2896. 1-phosphatidyl-1D-myo-inositol 4,5-bisphosphate (1-18:1, 2-18:1) transport, cell envelope-cytoplasm (r_3623)
   1-phosphatidyl-1D-myo-inositol 4,5-bisphosphate (1-18:1, 2-18:1) [cell envelope] → 1-phosphatidyl-1D-myo-inositol 4,5-bisphosphate (1-18:1, 2-18:1) [cytoplasm]

2897. 1-phosphatidyl-1D-myo-inositol 4,5-bisphosphate (1-18:1, 2-18:1) transport, cell envelope-cytoplasm (reversible) (r_3623_REV)
   1-phosphatidyl-1D-myo-inositol 4,5-bisphosphate (1-18:1, 2-18:1) [cytoplasm] → 1-phosphatidyl-1D-myo-inositol 4,5-bisphosphate (1-18:1, 2-18:1) [cell envelope]

2898. 1-phosphatidyl-1D-myo-inositol 4,5-bisphosphate (1-18:1, 2-18:1) transport, cell envelope-ER membrane (r_3926)
   1-phosphatidyl-1D-myo-inositol 4,5-bisphosphate (1-18:1, 2-18:1) [cell envelope] → 1-phosphatidyl-1D-myo-inositol 4,5-bisphosphate (1-18:1, 2-18:1) [endoplasmic reticulum membrane]

2899. 1-phosphatidyl-1D-myo-inositol 4,5-bisphosphate (1-18:1, 2-18:1) transport, cell envelope-ER membrane (reversible) (r_3926_REV)
   1-phosphatidyl-1D-myo-inositol 4,5-bisphosphate (1-18:1, 2-18:1) [endoplasmic reticulum membrane] → 1-phosphatidyl-1D-myo-inositol 4,5-bisphosphate (1-18:1, 2-18:1) [cell envelope]

2900. 1-phosphatidyl-1D-myo-inositol 4,5-bisphosphate (1-18:1, 2-18:1) transport, nucleus-cytoplasm (reversible) (r_3639_REV)
   1-phosphatidyl-1D-myo-inositol 4,5-bisphosphate (1-18:1, 2-18:1) [cytoplasm] → 1-phosphatidyl-1D-myo-inositol 4,5-bisphosphate (1-18:1, 2-18:1) [nucleus]

2901. 1-phosphatidyl-1D-myo-inositol 4,5-bisphosphate (1-18:1, 2-18:1) transport, nucleus-cytoplasm (r_3639)
   1-phosphatidyl-1D-myo-inositol 4,5-bisphosphate (1-18:1, 2-18:1) [nucleus] → 1-phosphatidyl-1D-myo-inositol 4,5-bisphosphate (1-18:1, 2-18:1) [cytoplasm]

2902. 1-phosphatidyl-1D-myo-inositol 4-phosphate (1-16:0, 2-16:1) transport, cell envelope-cytoplasm (r_3624)
   1-phosphatidyl-1D-myo-inositol 4-phosphate (1-16:0, 2-16:1) [cell envelope] → 1-phosphatidyl-1D-myo-inositol 4-phosphate (1-16:0, 2-16:1) [cytoplasm]

2903. 1-phosphatidyl-1D-myo-inositol 4-phosphate (1-16:0, 2-16:1) transport, cell envelope-cytoplasm (reversible) (r_3624_REV)
   1-phosphatidyl-1D-myo-inositol 4-phosphate (1-16:0, 2-16:1) [cytoplasm] → 1-phosphatidyl-1D-myo-inositol 4-phosphate (1-16:0, 2-16:1) [cell envelope]

2904. 1-phosphatidyl-1D-myo-inositol 4-phosphate (1-16:0, 2-16:1) transport, cell envelope-ER membrane (r_3911)
   1-phosphatidyl-1D-myo-inositol 4-phosphate (1-16:0, 2-16:1) [cell envelope] → 1-phosphatidyl-1D-myo-inositol 4-phosphate (1-16:0, 2-16:1) [endoplasmic reticulum membrane]